Organism: Vanilla planifolia
Source: MapMan bin assignment (PLAZA 5.0)

Genes assigned to this bin (2):
- HPP92_018301
- HPP92_018317

MapMan bin: Protein modification > cysteine disulfide formation > endoplasmic reticulum > protein disulfide isomerase (PDI-M)
Identifier: 18.12.1.2
Parent bin: Protein modification > cysteine disulfide formation > endoplasmic reticulum
